A KEGG organism pathway
Organism: Butyricimonas virosa (Prokaryotes > Bacteria > Bacteroidota > Butyricimonas)
Projected from a reference pathway through KEGG orthologs, so not all of it need apply to this organism.

Genes:
- I6J59_00230: choloylglycine hydrolase family protein [K01442; EC 3.5.1.24]
- I6J59_17315: glucose 1-dehydrogenase [K00076; EC 1.1.1.159]

Name of this pathway: Secondary bile acid biosynthesis - Butyricimonas virosa
KEGG pathway bvir00121
Class: Metabolism > Lipid metabolism
